Organism: Segatella baroniae B14. Proteins placed by automatic annotation (unreviewed entries).

Sub-pathway: dimethylallyl diphosphate from (2E)-4-hydroxy-3-methylbutenyl diphosphate
Step 1 of 1: 4-hydroxy-3-methylbut-2-enyl diphosphate reductase (EC 1.17.7.4). Genes: ispH (PBR_1632, D8DVM5)
  dimethylallyl diphosphate + 2 oxidized [2Fe-2S]-[ferredoxin] + H2O = (2E)-4-hydroxy-3-methylbut-2-enyl diphosphate + 2 reduced [2Fe-2S]-[ferredoxin] + 2 H(+) [RHEA:24825]
  isopentenyl diphosphate + 2 oxidized [2Fe-2S]-[ferredoxin] + H2O = (2E)-4-hydroxy-3-methylbut-2-enyl diphosphate + 2 reduced [2Fe-2S]-[ferredoxin] + 2 H(+) [RHEA:24488]

Pathway: dimethylallyl diphosphate biosynthesis (isoprenoid biosynthesis) in Segatella baroniae B14.
